Organism: Caldisphaera lagunensis DSM 15908, genome GCF_000317795.1 (Crenarchaeota); 6 of 12 orthologous groups of one pathway present.

- MetL1, Aspartate kinase (COG0527; EC 2.7.2.4): CALAG_RS00555 (WP_015231803.1, 363 aa)
- Asd, Aspartate-semialdehyde dehydrogenase (COG0136; EC 1.2.1.11): CALAG_RS00560 (WP_015231804.1, 354 aa)
- DapA, 4-hydroxy-tetrahydrodipicolinate synthase (COG0329; EC 4.3.3.7): CALAG_RS01025 (WP_015231892.1, 297 aa)
- LysA, Diaminopimelate decarboxylase (COG0019; EC 4.1.1.20): CALAG_RS00380 (WP_048816631.1, 400 aa)
- ARO8, 2-aminoadipate aminotransferase (COG1167; EC 2.6.1.39): CALAG_RS03325 (WP_015232328.1, 403 aa), CALAG_RS03440 (WP_015232351.1, 384 aa)
- Saccharopine reductase, EC 1.5.1.10 (COG1748): CALAG_RS03240 (WP_245529258.1, 368 aa)
Not found in this genome: DapB (COG0289), DapD (COG2171), AbgB (COG1473), DapF (COG0253), LysX (COG0189), Lys2b (COG3320)

Pathway or system: Lysine biosynthesis.
